# Porphyrin metabolism - Corynebacterium flavescens
KEGG pathway cfc00860
Organism: Corynebacterium flavescens (Prokaryotes > Bacteria > Actinomycetota > Corynebacterium)
The steps and any description are KEGG's general ones. This genome's genes are matched to them by orthology.
Class: Metabolism > Metabolism of cofactors and vitamins

Porphyrins are a group of chemical compounds with the backbone ring structure consisting of four linked pyrrole units. Metal complexes of porphyrins, as well as those of corrinoids with the one-carbon shorter ring structure, play important biological roles. They include iron-containing heme, magnesium-containing chlorophyll, nickel-containing coenzyme F430 and cobalt-containing cobamide (such as vitamin B12 coenzyme) as shown in this map.

[Heme biosynthesis, plants and bacteria, glutamate => heme (module M00121, partly present)]
1) L-Glutamate => L-Glutamyl-tRNA(Glu). tRNA(Glu) + L-Glutamate + ATP <=> L-Glutamyl-tRNA(Glu) + Diphosphate + AMP (R05578, EC 6.1.1.17). Catalysed by glutamyl-tRNA synthetase: CFLV_05455, CFLV_01125.
2) L-Glutamyl-tRNA(Glu) => (S)-4-Amino-5-oxopentanoate. Reaction R04109. No gene is listed for this step.
3) (S)-4-Amino-5-oxopentanoate => 5-Aminolevulinate. 5-Aminolevulinate <=> (S)-4-Amino-5-oxopentanoate (R02272, EC 5.4.3.8). Catalysed by glutamate-1-semialdehyde 2,1-aminomutase: CFLV_01840.
4) 5-Aminolevulinate => Porphobilinogen. 2 5-Aminolevulinate <=> Porphobilinogen + 2 H2O (R00036, EC 4.2.1.24). Catalysed by porphobilinogen synthase: CFLV_01790.
5) Porphobilinogen => Hydroxymethylbilane. 4 Porphobilinogen + H2O <=> Hydroxymethylbilane + 4 Ammonia (R00084, EC 2.5.1.61). Catalysed by hydroxymethylbilane synthase: CFLV_01780.
6) Hydroxymethylbilane => Uroporphyrinogen III. Hydroxymethylbilane <=> Uroporphyrinogen III + H2O (R03165, EC 4.2.1.75). Catalysed by uroporphyrinogen III methyltransferase / synthase: CFLV_01785.
7) Uroporphyrinogen III => Coproporphyrinogen III. Uroporphyrinogen III <=> Coproporphyrinogen III + 4 CO2 (R03197, EC 4.1.1.37). Catalysed by uroporphyrinogen decarboxylase: CFLV_01805.
8) Coproporphyrinogen III => Protoporphyrinogen IX. Reaction R03220 or R06895. No gene is listed for this step.
9) Protoporphyrinogen IX => Protoporphyrin. Protoporphyrinogen IX + 3 Oxygen <=> Protoporphyrin + 3 Hydrogen peroxide (R03222, EC 1.3.3.4). Catalysed by protoporphyrinogen/coproporphyrinogen III oxidase: CFLV_01810.
10) Protoporphyrin => Heme. Protoporphyrin + Fe2+ <=> Heme + 2 H+ (R00310, EC 4.98.1.1). Catalysed by protoporphyrin/coproporphyrin ferrochelatase: CFLV_06475.

[Heme biosynthesis, bacteria, glutamyl-tRNA => coproporphyrin III => heme (module M00926, partly present)]
1) L-Glutamyl-tRNA(Glu) => (S)-4-Amino-5-oxopentanoate. Reaction R04109. No gene is listed for this step.
2) (S)-4-Amino-5-oxopentanoate => 5-Aminolevulinate. Reaction R02272 (CFLV_01840), as in step 3 of module M00121.
3) 5-Aminolevulinate => Porphobilinogen. Reaction R00036 (CFLV_01790), as in step 4 of module M00121.
4) Porphobilinogen => Hydroxymethylbilane. Reaction R00084 (CFLV_01780), as in step 5 of module M00121.
5) Hydroxymethylbilane => Uroporphyrinogen III. Reaction R03165 (CFLV_01785), as in step 6 of module M00121.
6) Uroporphyrinogen III => Coproporphyrinogen III. Reaction R03197 (CFLV_01805), as in step 7 of module M00121.
7) Coproporphyrinogen III => Coproporphyrin III. Coproporphyrinogen III + 3 Oxygen <=> Coproporphyrin III + 3 Hydrogen peroxide (R04178, EC 1.3.3.15). Catalysed by protoporphyrinogen/coproporphyrinogen III oxidase: CFLV_01810.
8) Coproporphyrin III => Fe-coproporphyrin III. Fe-coproporphyrin III + 2 H+ <=> Coproporphyrin III + Fe2+ (R11329, EC 4.99.1.9). Catalysed by protoporphyrin/coproporphyrin ferrochelatase: CFLV_06475.
9) Fe-coproporphyrin III => Heme. Fe-coproporphyrin III + 2 Hydrogen peroxide <=> Heme + 2 CO2 + 4 H2O (R11522, EC 1.3.98.5). Catalysed by hydrogen peroxide-dependent heme synthase: CFLV_07095.

[Further reactions]
* Uroporphyrinogen III => Precorrin 2. 2 S-Adenosyl-L-methionine + Uroporphyrinogen III <=> 2 S-Adenosyl-L-homocysteine + Precorrin 2 (R03194, EC 2.1.1.107). Catalysed by uroporphyrinogen III methyltransferase / synthase: CFLV_01785.
* Precorrin 3A => Precorrin 3B. Precorrin 3A + Oxygen + NADH + H+ <=> Precorrin 3B + NAD+ + H2O (R05217, EC 1.14.13.83). Catalysed by precorrin-3B synthase: CFLV_06295.
* Dimethylbenzimidazole => N1-(5-Phospho-alpha-D-ribosyl)-5,6-dimethylbenzimidazole. Nicotinate D-ribonucleotide + Dimethylbenzimidazole <=> Nicotinate + N1-(5-Phospho-alpha-D-ribosyl)-5,6-dimethylbenzimidazole + H+ (R04148, EC 2.4.2.21). Catalysed by nicotinate-nucleotide--dimethylbenzimidazole phosphoribosyltransferase: CFLV_08445.
* N1-(5-Phospho-alpha-D-ribosyl)-5,6-dimethylbenzimidazole => alpha-Ribazole. N1-(5-Phospho-alpha-D-ribosyl)-5,6-dimethylbenzimidazole + H2O <=> alpha-Ribazole + Orthophosphate (R04594, EC 3.1.3.73). Catalysed by ribonuclease H / adenosylcobalamin/alpha-ribazole phosphatase: CFLV_08645.
* Uroporphyrinogen I => Coproporphyrinogen I. Uroporphyrinogen I <=> Coproporphyrinogen I + 4 CO2 (R04972, EC 4.1.1.37). Catalysed by uroporphyrinogen decarboxylase: CFLV_01805.
* Fe2+ => Fe3+. Oxygen + 4 Fe2+ + 4 H+ <=> 4 Fe3+ + 2 H2O (R00078, EC 1.16.3.1). Catalysed by multicopper oxidase: CFLV_00530.
* Heme => Heme O. Heme + H2O + trans,trans-Farnesyl diphosphate <=> Heme O + Diphosphate (R07411, EC 2.5.1.141). Catalysed by heme o synthase: CFLV_06600.
* Heme O => Heme A. Heme O + H2O + 2 Acceptor <=> Heme A + 2 Reduced acceptor (R07412, EC 1.17.99.9). Catalysed by heme a synthase: CFLV_06590.

[Compounds on the reference map, across all species]
L-Glutamate; Heme; Glycine; L-Threonine; Cobamide coenzyme; 5-Aminolevulinate; Bilirubin; Biliverdin; Cytochrome c; Cob(II)alamin; Siroheme; Cob(I)alamin; Porphobilinogen; Aquacob(III)alamin; Hydroxymethylbilane; Uroporphyrinogen III; Protoporphyrinogen IX; Hemoglobin; Chlorophyllide; Protoporphyrin; Precorrin 2; Uroporphyrin III; 4,5-Dioxopentanoate; Cyanocobalamin; Protochlorophyllide; L-Glutamyl-tRNA(Glu); Transferrin[Fe(II)]2; Dimethylbenzimidazole; Transferrin[Fe(III)]2; (R)-1-Aminopropan-2-ol; Coproporphyrinogen III; Aminoimidazole ribotide; Magnesium protoporphyrin; (S)-4-Amino-5-oxopentanoate; D-1-Aminopropan-2-ol O-phosphate; Magnesium protoporphyrin monomethyl ester; N1-(5-Phospho-alpha-D-ribosyl)-5,6-dimethylbenzimidazole; Chlorophyll a; Chlorophyll b; Uroporphyrinogen I; Uroporphyrin I; Coproporphyrinogen I; Coproporphyrin I; Coproporphyrin III; Precorrin 3A; Cobyrinate; Cobinamide; alpha-Ribazole; Coenzyme F430; Sirohydrochlorin; Apoferritin; Apotransferrin; Oxyhemoglobin; Myoglobin; Cytochrome a; Catalase; Peroxidase; (3Z)-Phycocyanobilin; Bilirubin beta-diglucuronide; L-Urobilinogen; I-Urobilinogen; D-Urobilinogen; L-Urobilin; Urobilin; D-Urobilin; Pheophytin a; Bacteriopheophytin; (3Z)-Phycoerythrobilin; (3Z)-Phytochromobilin; Precorrin 6Y; Precorrin 6X; Hydrogenobyrinate; Precorrin 3B; Precorrin 4; Precorrin 8X; Precorrin 5; Hydrogenobyrinate a,c diamide; Cob(II)yrinate a,c diamide; Cob(I)yrinate a,c diamide; Adenosyl cobyrinate a,c diamide; Adenosyl cobyrinate hexaamide; Adenosyl cobinamide; Adenosyl cobinamide phosphate; Adenosine-GDP-cobinamide; Bacteriochlorophyll a; Bacteriochlorophyll b; Cobalt-sirohydrochlorin; Cobalt-precorrin 4; Cobalt-precorrin 6; Cobalt-dihydro-precorrin 6; Cobalt-precorrin 8; 15,16-Dihydrobiliverdin; 13(1)-Hydroxy-magnesium-protoporphyrin IX 13-monomethyl ester; 13(1)-Oxo-magnesium-protoporphyrin IX 13-monomethyl ester; Divinylprotochlorophyllide; Divinyl chlorophyllide a; Divinylchlorophyll a; Zn-Bacteriochlorophyll a; L-Threonine O-3-phosphate; Fe2+; Fe3+; Heme A; Heme O; Cobalt-precorrin 5A; Cobalt-precorrin 5B; Cobalt-precorrin 7; 7(1)-Hydroxychlorophyllide a; Chlorophyllide b; Cobalt-factor III; Pheophorbide a; Red chlorophyll catabolite; Pyropheophorbide a; Primary fluorescent chlorophyll catabolite; 7(1)-Hydroxychlorophyll a; 3-Vinylbacteriochlorophyllide a; 3-Hydroxyethylbacteriochlorophyllide a; 3-Hydroxyethylchlorophyllide a; Bacteriochlorophyllide a; Bacteriochlorophyllide b; 8-Ethyl-12-methyl-3-vinylbacteriochlorophyllide d; Bacteriochlorophyllide d; Bacteriochlorophyllide c; Bacteriochlorophyll d; Bacteriochlorophyll c; Ferritin; 5-Oxo-delta-bilirubin; Geranylgeranyl bacteriochlorophyllide a; Fe-coproporphyrin III; 8,12-Diethyl-3-vinylbacteriochlorophyllide d; 12-Ethyl-8-propyl-3-vinylbacteriochlorophyllide d; 12-Ethyl-8-isobutyl-3-vinylbacteriochlorophyllide d; 8-Ethyl-12-methylbacteriochlorophyllide d; 8,12-Diethylbacteriochlorophyllide d; 12-Ethyl-8-propylbacteriochlorophyllide d; 12-Ethyl-8-isobutylbacteriochlorophyllide d; Geranylgeranyl bacteriochlorophyllide b; Nickel-sirohydrochlorin; Nickel-sirohydrochlorin a,c-diamide; 15,17(3)-Seco-F430-17(3)-acid; Bacteriochlorophyllide e; Biliverdin-IX-delta; Biliverdin-IX-beta; 5-Hydroxybenzimidazole; 12,18-Didecarboxysiroheme; Dihydro-heme d1; Heme d1; 5-Methoxybenzimidazole; 5-Methoxy-6-methylbenzimidazole

[Related pathways]
* Purine metabolism; Alanine, aspartate and glutamate metabolism; Glycine, serine and threonine metabolism; Riboflavin metabolism
